# Protein translocation > nucleus > nucleocytoplasmic transport > nuclear pore complex (NPC) > transmembrane ring > nucleoporin (GP210)

Organism: Aquilegia oxysepala
Source: MapMan bin assignment (PLAZA 5.0)

Genes assigned to this bin (2):
- Aqoxy5G03770
- Aqoxy5G03772

Identifier: 23.5.1.1.4.1
Parent bin: Protein translocation > nucleus > nucleocytoplasmic transport > nuclear pore complex (NPC) > transmembrane ring
